A KEGG organism pathway
Organism: Comamonas sediminis (Prokaryotes > Bacteria > Betaproteobacteria > Comamonas)
Projected from a reference pathway through KEGG orthologs, so not all of it need apply to this organism.

## Reaction sequence 1
Step 1: Phosphatidate => CDP-diacylglycerol. CTP + Phosphatidate <=> Diphosphate + CDP-diacylglycerol (R01799, EC 2.7.7.41). Catalysed by phosphatidate cytidylyltransferase: ACQYWY_05855.
Step 2: CDP-diacylglycerol => Phosphatidylserine. CDP-diacylglycerol + L-Serine <=> CMP + Phosphatidylserine (R01800, EC 2.7.8.8). Catalysed by CDP-diacylglycerol---serine O-phosphatidyltransferase: pssA (ACQYWY_12070), pssA (ACQYWY_23500).
Step 3: Phosphatidylserine => Phosphatidylethanolamine. Phosphatidylserine <=> Phosphatidylethanolamine + CO2 (R02055, EC 4.1.1.65). Catalysed by phosphatidylserine decarboxylase: asd (ACQYWY_04285).

## Further reactions
1,2-Diacyl-sn-glycerol => Phosphatidate. ATP + 1,2-Diacyl-sn-glycerol <=> ADP + Phosphatidate (R02240, EC 2.7.1.107). Catalysed by diacylglycerol kinase (ATP): ACQYWY_23460.
sn-Glycero-3-phosphocholine => sn-Glycerol 3-phosphate + Choline. sn-Glycero-3-phosphocholine + H2O <=> Choline + sn-Glycerol 3-phosphate (R01030, EC 3.1.4.46). Catalysed by glycerophosphoryl diester phosphodiesterase: ugpQ (ACQYWY_11115), ACQYWY_15335, ACQYWY_22790.
sn-Glycerol 3-phosphate <=> Glycerone phosphate. sn-Glycerol 3-phosphate + NAD+ <=> Glycerone phosphate + NADH + H+ (R00842, EC 1.1.1.94). Catalysed by glycerol-3-phosphate dehydrogenase (NAD(P)+): ACQYWY_20785.
1-Acyl-sn-glycerol 3-phosphate => Phosphatidate. Phosphatidate + CoA <=> 1-Acyl-sn-glycerol 3-phosphate + Acyl-CoA (R02241, EC 2.3.1.51). Catalysed by 1-acyl-sn-glycerol-3-phosphate acyltransferase: ACQYWY_12665, ACQYWY_20120.
sn-Glycerol 3-phosphate <=> Glycerone phosphate. sn-Glycerol 3-phosphate + NADP+ <=> Glycerone phosphate + NADPH + H+ (R00844, EC 1.1.1.94). Catalysed by glycerol-3-phosphate dehydrogenase (NAD(P)+): ACQYWY_20785.
sn-Glycerol 3-phosphate <=> Glycerone phosphate. sn-Glycerol 3-phosphate + FAD <=> Glycerone phosphate + FADH2 (R00848, EC 1.1.5.3). Catalysed by glycerol-3-phosphate dehydrogenase: ACQYWY_12960.
sn-Glycerol 3-phosphate => 1-Acyl-sn-glycerol 3-phosphate. Acyl phosphate + sn-Glycerol 3-phosphate <=> 1-Acyl-sn-glycerol 3-phosphate + Orthophosphate (R12241, EC 2.3.1.275). Catalysed by acyl phosphate:glycerol-3-phosphate acyltransferase: plsY (ACQYWY_02170).
Ethanolamine <=> Acetaldehyde. Ethanolamine <=> Acetaldehyde + Ammonia (R00749, EC 4.3.1.7). Catalysed by ethanolamine ammonia-lyase large subunit: ACQYWY_18565; ethanolamine ammonia-lyase small subunit: eutC (ACQYWY_18560).
sn-Glycero-3-phosphoethanolamine => Ethanolamine + sn-Glycerol 3-phosphate. sn-Glycero-3-phosphoethanolamine + H2O <=> Ethanolamine + sn-Glycerol 3-phosphate (R01470, EC 3.1.4.46). Catalysed by glycerophosphoryl diester phosphodiesterase: ugpQ, ACQYWY_15335, ACQYWY_22790.
CDP-diacylglycerol => Phosphatidylglycerophosphate. CDP-diacylglycerol + sn-Glycerol 3-phosphate <=> CMP + Phosphatidylglycerophosphate (R01801, EC 2.7.8.5). Catalysed by CDP-diacylglycerol---glycerol-3-phosphate 3-phosphatidyltransferase: pgsA (ACQYWY_22750).
Phosphatidylglycerol => Cardiolipin. 2 Phosphatidylglycerol <=> Cardiolipin + Glycerol (R07390, EC 2.7.8.-). Catalysed by cardiolipin synthase A/B: cls (ACQYWY_04200), ACQYWY_20150.
Phosphatidylglycerol => Cardiolipin. Phosphatidylglycerol + Phosphatidylethanolamine <=> Cardiolipin + Ethanolamine (R11062, EC 2.7.8.-). Catalysed by cardiolipin synthase C: ACQYWY_21320.

## Other genes on the map
ACQYWY_12710: phospholipase
ACQYWY_13175: phosphatidylglycerophosphatase

The pathway described above: Glycerophospholipid metabolism - Comamonas sediminis
KEGG pathway csen00564
Class: Metabolism > Lipid metabolism

## Modules complete in this genome
Phosphatidylethanolamine (PE) biosynthesis, PA => PS => PE (M00093)
